Bacterial cellulose biosynthesis in Vibrio agarilyticus

Class: Glycan metabolism. Proteins placed by automatic annotation (unreviewed entries).

Member: cellulose synthase (UDP-forming) (EC 2.4.1.12). Genes: bcsA (HGP28_08875, A0A7X8YGT6)
  [(1->4)-beta-D-glucosyl](n) + UDP-alpha-D-glucose = [(1->4)-beta-D-glucosyl](n+1) + UDP + H(+) [RHEA:19929]
Other members. Genes: HGP28_08880 (A0A7X8YGY0)
